Pathway: Nucleotide excision repair - Saccharophagus degradans
KEGG pathway sde03420
Organism: Saccharophagus degradans (Prokaryotes > Bacteria > other Gammaproteobacteria > Saccharophagus)
Derived from the reference map by orthology, which does not show that the pathway is active here.
Class: Genetic Information Processing > Replication and repair

## Genes
* Sde_1796: transcription-repair coupling factor [K03723; EC 5.6.2.4]
* Sde_0993: Excinuclease ABC subunit A [K03701]
* Sde_1753: Excinuclease ABC subunit B [K03702]
* Sde_2053: Excinuclease ABC subunit C [K03703]
* Sde_3764: ATP-dependent DNA helicase UvrD [K03657; EC 5.6.2.4]
* Sde_0073: DNA polymerase I [K02335; EC 2.7.7.7]
* Sde_1881: DNA ligase, NAD-dependent [K01972; EC 6.5.1.2]
